Sulfur relay system - Brevibacterium flavum
KEGG pathway bfv04122
Organism: Brevibacterium flavum (Prokaryotes > Bacteria > Actinomycetota > Corynebacterium)
Genes are placed on KEGG's reference pathway by orthology. The organism may not use every step.
Class: Genetic Information Processing > Folding, sorting and degradation

[Interactions and regulation (reference wiring, genes placed by orthology)]
  C628_05795 [iscS]/C628_06645 [iscS] activates C628_03950 [TST]/C628_07850 [TST]/C628_13755 [TST].
  C628_01265 [moaD] binds C628_01230 [moeZR]/C628_09860 [moeZR].
  C628_01265 [moaD] activates C628_01235 [MOCS2B].
  C628_05795 [iscS]/C628_06645 [iscS] activates C628_01230 [moeZR]/C628_09860 [moeZR].

[Genes]
  C628_05795: cysteine sulfinate desulfinase [K04487; EC 2.8.1.7]
  C628_06645: cysteine desulfurase [K04487; EC 2.8.1.7]
  C628_03950: thiosulfate sulfurtransferase [K01011; EC 2.8.1.1, 2.8.1.2]
  C628_07850: hypothetical protein [K01011; EC 2.8.1.1, 2.8.1.2]
  C628_13755: hypothetical protein [K01011; EC 2.8.1.1, 2.8.1.2]
  mnmA (C628_06685): tRNA-specific 2-thiouridylase MnmA [K00566; EC 2.8.1.13]
  C628_01235: molybdopterin synthase, large subunit [K03635; EC 2.8.1.12]
  moaA (C628_06475): molybdenum cofactor biosynthesis protein A [K03639; EC 4.1.99.22]
  C628_01265: hypothetical protein [K03636]
  C628_01230: molybdopterin biosynthesis protein MoeB [K21147; EC 2.7.7.80, 2.7.7.-, 2.8.1.11, 2.8.1.-]
  C628_09860: thiamine biosynthesis protein ThiF [K21147; EC 2.7.7.80, 2.7.7.-, 2.8.1.11, 2.8.1.-]
  moaC (C628_01245): molybdenum cofactor biosynthesis protein MoaC [K03637; EC 4.6.1.17]
  C628_09850: hypothetical protein [K03154]
